GDP-alpha-D-mannose biosynthesis in Vreelandella sedimenti

Class: Nucleotide-sugar biosynthesis. Proteins placed by automatic annotation (unreviewed entries).

Sub-pathway: GDP-alpha-D-mannose from alpha-D-mannose 1-phosphate (GTP route)
Step 1 of 1: mannose-1-phosphate guanylyltransferase (EC 2.7.7.13). Genes: HZU72_18400 (A0A7Z0NAN6), HZU72_11700 (A0A7Z0SNL9)
  alpha-D-mannose 1-phosphate + GTP + H(+) = GDP-alpha-D-mannose + diphosphate [RHEA:15229]
